Clusters of the STRING functional association network
Organism: Streptomyces clavuligerus

Protein secretion, and ATP-binding: ANW19600.1, ANW19602.1, ANW19603.1, ANW19605.1, ANW19612.1
Uncharacterized: ANW19607.1, ANW19608.1, ANW19609.1, ANW19610.1, ANW19611.1
De novo UMP biosynthetic process: ANW17442.1, pyrE, pyrR, pyrB, pyrC, ANW21121.1, carA, carB, ANW21124.1, pyrF
Mostly uncharacterized, incl. Glycoside hydrolase family 26, and Acyl-CoA dehydrogenase, C-terminal domain: ANW16984.1, ANW17292.1, ORF12, ANW18800.1, ANW19107.1, ANW19108.1, cvmH, ANW19656.1, ANW19657.1, ANW19658.1, ANW20482.1, ANW21337.1, ANW21339.1, ANW21340.1, ANW21343.1, ANW21344.1, ANW21345.1, ANW21348.1, ANW21630.1, ANW21669.1, ANW21707.1
Mixed, incl. Glycoside hydrolase family 26, and Acyl-CoA dehydrogenase, C-terminal domain: ANW17292.1, ORF12, cvmH, ANW19656.1, ANW19657.1, ANW19658.1, ANW20482.1, ANW21337.1, ANW21339.1, ANW21340.1, ANW21343.1, ANW21344.1, ANW21345.1, ANW21348.1, ANW21669.1
Acyl-CoA dehydrogenase, C-terminal domain, and Acyl carrier activity: cvmH, ANW20482.1, ANW21343.1, ANW21344.1, ANW21345.1
Pyrimidine biosynthesis: pyrR, pyrB, pyrC, carA, carB
Mixed, incl. Glycoside hydrolase family 26, and Lactone catabolic process: ANW17292.1, ORF12, ANW19656.1, ANW19657.1, ANW19658.1, ANW21669.1
Mixed, incl. Peptidase C39-like, and 4Fe-4S single cluster domain of Ferredoxin I: ANW16984.1, ANW18800.1, ANW19107.1, ANW19108.1, ANW21630.1, ANW21707.1
Mixed, incl. Helix-turn-helix, HxlR type, and Toxin-antitoxin system, RelE/ParE toxin domain superfamily: ANW19615.1, ANW19616.1, ANW19617.1, ANW19618.1, ANW19619.1
Mixed, incl. Serine-type endopeptidase activity, and Response to host defenses: ANW16907.1, ANW16908.1, ANW16974.1, ANW16975.1, ANW16995.1, ANW17188.1, ANW17313.1, ANW17702.1, ANW17770.1, ANW21818.1, ANW17771.1, ANW17772.1, ANW17773.1, ANW17774.1, ANW17775.1, ANW17776.1, ANW17777.1, ANW21819.1, ANW17778.1, bldB, ANW18392.1, ANW18471.1, ANW18472.1, sgiA, ANW18902.1, ANW18903.1, ANW18904.1, ANW18905.1, ANW18906.1, ANW18907.1, ANW18908.1, ANW21905.1, ANW18909.1, ANW18910.1, ANW19500.1, ANW19502.1, ANW19503.1, ANW19504.1, ANW19796.1, ANW20124.1, ANW20415.1, ANW20690.1, sprT, ANW20840.1, ANW21390.1, ANW21391.1, ANW21392.1, ANW21393.1, ANW21394.1, ANW21395.1, ANW21396.1, ANW21398.1, ANW21399.1, ANW21455.1, ANW21579.1, ANW21650.1
Mixed, incl. Serine-type endopeptidase activity, and ESAT-6-like superfamily: ANW16907.1, ANW16908.1, ANW16974.1, ANW16975.1, ANW16995.1, ANW17188.1, ANW17313.1, ANW17702.1, ANW17770.1, ANW21818.1, ANW17771.1, ANW17772.1, ANW17773.1, ANW17774.1, ANW17775.1, ANW17776.1, ANW17777.1, ANW21819.1, ANW17778.1, bldB, ANW18392.1, ANW18471.1, ANW18472.1, sgiA, ANW19500.1, ANW19502.1, ANW19503.1, ANW19504.1, ANW19796.1, ANW20124.1, ANW20415.1, ANW20690.1, sprT, ANW20840.1, ANW21390.1, ANW21391.1, ANW21392.1, ANW21393.1, ANW21394.1, ANW21395.1, ANW21396.1, ANW21398.1, ANW21399.1, ANW21455.1, ANW21579.1, ANW21650.1
Mixed, incl. Serine-type endopeptidase activity, and Domain of unknown function DUF11: ANW16974.1, ANW16975.1, ANW16995.1, ANW17188.1, ANW17313.1, ANW17702.1, ANW17770.1, ANW21818.1, ANW17771.1, ANW17772.1, ANW17773.1, ANW17774.1, ANW17775.1, ANW17776.1, ANW17777.1, ANW21819.1, ANW17778.1, bldB, ANW18392.1, ANW18471.1, ANW18472.1, sgiA, ANW19500.1, ANW19502.1, ANW19503.1, ANW19504.1, ANW19796.1, ANW20124.1, ANW20415.1, ANW20690.1, sprT, ANW20840.1, ANW21390.1, ANW21391.1, ANW21392.1, ANW21393.1, ANW21455.1, ANW21579.1, ANW21650.1
Mixed, incl. Subtilase family, and Domain of unknown function DUF11: ANW16974.1, ANW16975.1, ANW17188.1, ANW17770.1, ANW21818.1, ANW17771.1, ANW17772.1, ANW17773.1, ANW17774.1, ANW17775.1, ANW17776.1, ANW17777.1, ANW21819.1, ANW17778.1, bldB, ANW18392.1, sgiA, ANW19500.1, ANW19502.1, ANW19503.1, ANW19504.1, ANW20124.1, ANW20840.1, ANW21390.1, ANW21391.1, ANW21392.1, ANW21393.1, ANW21455.1, ANW21579.1, ANW21650.1
Mixed, incl. Subtilase family, and Response to host defenses: ANW17770.1, ANW21818.1, ANW17771.1, ANW17772.1, ANW17773.1, ANW17774.1, ANW17775.1, ANW17776.1, ANW17777.1, ANW21819.1, ANW17778.1, bldB, ANW18392.1, sgiA, ANW19500.1, ANW20124.1, ANW20840.1, ANW21390.1, ANW21391.1, ANW21392.1, ANW21393.1, ANW21579.1, ANW21650.1
Mixed, incl. Response to host defenses, and Type VII secretion system protein EccE: ANW17770.1, ANW21818.1, ANW17771.1, ANW17772.1, ANW17773.1, ANW17774.1, ANW17775.1, ANW17776.1, ANW17777.1, ANW21819.1, ANW17778.1, bldB, ANW21391.1, ANW21392.1, ANW21393.1, ANW21579.1
Mixed, incl. Proteins of 100 residues with WXG, and Subtilase family: ANW17771.1, ANW17772.1, ANW17773.1, ANW17774.1, ANW17775.1, ANW17776.1, ANW17777.1, ANW21819.1, ANW17778.1, bldB
Mixed, incl. Type VII secretion system EccB, and Type VII secretion system protein EccE: ANW17776.1, ANW17777.1, ANW21819.1, ANW17778.1, bldB
Proteins of 100 residues with WXG, and Subtilase family: ANW17771.1, ANW17772.1, ANW17773.1, ANW17774.1, ANW17775.1
EccD-like transmembrane domain, and EccCb-like, Actinobacteria: ANW17770.1, ANW21818.1, ANW21391.1, ANW21392.1, ANW21393.1
Protease inhibitor, and Subtilase family: ANW18392.1, sgiA, ANW19500.1, ANW20124.1, ANW20840.1, ANW21390.1, ANW21650.1
Domain of unknown function DUF11, and 3-keto-disaccharide hydrolase: ANW17188.1, ANW19502.1, ANW19503.1, ANW19504.1, ANW21455.1
Peptidase S1A, chymotrypsin family, and Parallel beta-helix repeat-2: ANW16995.1, ANW17702.1, ANW20415.1, ANW20690.1, sprT
ESAT-6-like superfamily, and YbaB/EbfC DNA-binding family: ANW21394.1, ANW21395.1, ANW21396.1, ANW21398.1, ANW21399.1
Mixed, incl. RNA ligase activity, and Gamma-crystallin-like: ANW18902.1, ANW18903.1, ANW18904.1, ANW18905.1, ANW18906.1, ANW18907.1
Mixed, incl. Transcription regulator HTH, LysR, and Tetratricopeptide-like helical domain superfamily: ANW16743.1, ANW16744.1, ANW16847.1, ANW16933.1, ANW16934.1, ANW16960.1, ANW16961.1, ANW17105.1, ANW17106.1, ANW21768.1, ANW17185.1, ANW21776.1, ANW21807.1, ANW21834.1, ANW18210.1, ANW18211.1, ANW18285.1, cyaA, ANW18486.1, ANW18487.1, ANW21868.1, BB341_10195, ANW18575.1, ANW18576.1, ANW18868.1, ANW18869.1, ANW19171.1, ANW19423.1, ANW19554.1, ANW19918.1, BB341_17960, ANW20014.1, ANW20297.1, ANW20462.1, ANW20463.1, ANW20489.1, ANW20504.1, ANW20926.1, ANW20927.1, ANW21161.1, ANW21162.1, ANW21163.1, ANW21219.1, ANW21220.1, ANW21323.1, ANW21402.1, ANW21500.1, pteF, ANW21558.1, BB341_26875
Mixed, incl. Bacterial transcriptional activator domain, and Cyclase activity: ANW16743.1, ANW16847.1, ANW16933.1, ANW16934.1, ANW16960.1, ANW16961.1, ANW17105.1, ANW17106.1, ANW21768.1, ANW17185.1, ANW21776.1, ANW21807.1, ANW21834.1, cyaA, ANW19171.1, ANW19423.1, ANW19554.1, ANW19918.1, ANW20014.1, ANW20297.1, ANW20462.1, ANW20463.1, ANW20489.1, ANW20926.1, ANW20927.1, ANW21161.1, ANW21162.1, ANW21163.1, ANW21323.1, ANW21402.1, ANW21500.1, pteF, BB341_26875
Mixed, incl. Bacterial transcriptional activator domain, and Cyclase activity: ANW16743.1, ANW16847.1, ANW16933.1, ANW16934.1, ANW16960.1, ANW16961.1, ANW17185.1, ANW21776.1, ANW21807.1, ANW21834.1, ANW19423.1, ANW19918.1, ANW20297.1, ANW20462.1, ANW20463.1, ANW20489.1, ANW20926.1, ANW20927.1, ANW21161.1, ANW21162.1, ANW21163.1, ANW21323.1, ANW21402.1, ANW21500.1, pteF, BB341_26875
Mixed, incl. Purine nucleotide salvage, and Adenosine to inosine editing: adk, guaD, ANW19674.1, tilS, ANW21971.1, apt, ANW20553.1, apt-2, gmk, gde
Bacterial transcriptional activator domain, and Cyclase activity: ANW16933.1, ANW16934.1, ANW17185.1, ANW21807.1, ANW21834.1, ANW19423.1, ANW20297.1, ANW21323.1, ANW21402.1, ANW21500.1, pteF, BB341_26875
Bacterial transcriptional activator domain, and Tetratricopeptide repeat: ANW21807.1, ANW19423.1, ANW20297.1, ANW21323.1, ANW21402.1, ANW21500.1
AMP salvage, and GMP metabolic process: adk, apt, ANW20553.1, apt-2, gmk
Mostly uncharacterized, incl. FomD-like superfamily, and YtcJ like: ANW16743.1, ANW16847.1, ANW21776.1, ANW19918.1, ANW20462.1, ANW20463.1, ANW20926.1, ANW20927.1, ANW21161.1, ANW21162.1, ANW21163.1
Mixed, incl. MftR, C-terminal, and DJ-1/PfpI: ANW16743.1, ANW16847.1, ANW21776.1, ANW19918.1, ANW20462.1, ANW20463.1
Mixed, incl. Cyclic nucleotide-monophosphate binding domain, and tRNA 3-trailer cleavage: ANW17105.1, ANW17106.1, ANW21768.1, cyaA, ANW19554.1, ANW20014.1
Transcription regulator HTH, LysR, and EamA domain: ANW16744.1, ANW18210.1, ANW18211.1, ANW18285.1, BB341_10195, ANW18575.1, ANW18576.1, ANW18868.1, ANW18869.1, BB341_17960, ANW20504.1, ANW21219.1, ANW21220.1
Transcription regulator HTH, LysR: ANW16744.1, ANW18210.1, ANW18211.1, ANW18285.1, BB341_17960, ANW20504.1
Mixed, incl. Alpha/beta hydrolase family, and MmyB-like transcription regulator ligand binding: ANW21742.1, ANW16859.1, ANW16993.1, ANW16994.1, ANW17434.1, ANW17435.1, ANW18463.1, ANW18791.1, ANW19413.1, ANW19414.1, ANW19634.1, ANW19916.1, ANW19917.1, ANW20908.1, ANW20909.1, ANW20910.1, sprB, ANW21361.1, ANW21362.1, ANW21503.1
Mixed, incl. MmyB-like transcription regulator ligand binding, and Alpha/beta hydrolase family: ANW16993.1, ANW16994.1, ANW18463.1, ANW18791.1, ANW19413.1, ANW19414.1, ANW19634.1, ANW20908.1, ANW20909.1, ANW20910.1, sprB, ANW21361.1, ANW21362.1
MmyB-like transcription regulator ligand binding, and Alpha/beta hydrolase family: ANW16993.1, ANW16994.1, ANW18463.1, ANW18791.1, ANW19634.1
